L-glutamate biosynthesis via GLT pathway in Colletotrichum incanum

Class: Amino-acid biosynthesis. Proteins placed by automatic annotation (unreviewed entries).

Sub-pathway: L-glutamate from 2-oxoglutarate and L-glutamine (NAD(+) route)
Step 1 of 1: glutamate synthase (NADH) (EC 1.4.1.14). Genes: CI238_08803 (A0A167E975)
  2 L-glutamate + NAD(+) = L-glutamine + 2-oxoglutarate + NADH + H(+) [RHEA:13753]
